One subsystem of EMBL GEMs Mycobacterium minnesotense DSM 45633, a genome-scale metabolic model of Mycobacterium minnesotense DSM 45633: 17 reactions and 13 genes.
The model file names no subsystems; reactions are grouped by the subsystem or pathway that their identifiers have in BiGG, VMH, KEGG or MetaCyc, so a group may be only a fragment of its pathway.

1. Homoserine O trans acetylase, EC 2.3.1.31
   Acetyl-CoA + L-Homoserine <-> CoA + O Acetyl L homoserine  (cytosol)
   Genes: WP_083023587.1

2. O acetylhomoserine  thiol  lyase, EC 2.5.1.49
   Hydrogen sulfide + O Acetyl L homoserine -> Acetate + H+ + L-Homocysteine  (cytosol)

3. Adenosylhomocysteinase, EC 3.3.1.1
   S-Adenosyl-L-homocysteine + H2O <-> Adenosine + L-Homocysteine  (cytosol)
   Genes: WP_083023817.1

4. Cystathionine beta synthase, EC 4.2.1.22
   L-Homocysteine + L-Serine -> L-Cystathionine + H2O  (cytosol)
   Genes: WP_083025623.1

5. Cystathionine b-lyase, EC 4.4.1.8
   L-Cystathionine + H2O -> L-Homocysteine + Ammonium + Pyruvate  (cytosol)
   Genes: WP_083023590.1 or WP_083027899.1

6. Homocysteine S-methyltransferase, EC 2.1.1.10
   S-Adenosyl-L-methionine + L-Homocysteine -> S-Adenosyl-L-homocysteine + H+ + L-Methionine  (cytosol)
   Genes: WP_083022486.1 or WP_083022694.1

7. Cytosine 5 methyltransferase, EC 2.1.1.37
   S-Adenosyl-L-methionine + Cytosine <-> S-Adenosyl-L-homocysteine + H+ + 5-Methylcytosine  (cytosol)

8. Methionine adenosyltransferase, EC 2.5.1.6
   ATP + H2O + L-Methionine -> S-Adenosyl-L-methionine + Phosphate + Diphosphate  (cytosol)
   Genes: WP_083024788.1

9. Methionine oxidation (spontaneous)
   Hydrogen peroxide + L-Methionine -> H2O + L-Methionine Sulfoxide  (cytosol)
   Genes: none (spontaneous)

10. L-methionine-S-oxide reductase, EC 1.8.4.14
   L-Methionine Sulfoxide + Reduced thioredoxin -> H2O + L-Methionine + Oxidized thioredoxin  (cytosol)
   Genes: WP_083027722.1

11. Methionine oxidation 2 (spontaneous)
   Hydrogen peroxide + L-Methionine -> H2O + L-methionine-R-sulfoxide  (cytosol)
   Genes: none (spontaneous)

12. L-methionine-R-sulfoxide reductase, EC 1.8.4.14
   L-methionine-R-sulfoxide + Reduced thioredoxin -> H2O + L-Methionine + Oxidized thioredoxin  (cytosol)
   Genes: WP_083027663.1

13. Methionine synthase, EC 2.1.1.13
   5-Methyltetrahydrofolate + L-Homocysteine -> H+ + L-Methionine + 5,6,7,8-Tetrahydrofolate  (cytosol)
   Genes: WP_083025092.1

14. METS, EC 2.1.1.13
   5-Methyltetrahydrofolate + L-Homocysteine -> L-Methionine + 5,6,7,8-Tetrahydrofolate  (cytosol)
   Genes: WP_083025092.1

15. Homoserine O-succinyltransferase, EC 2.3.1.46
   L-Homoserine + Succinyl-CoA -> CoA + O-Succinyl-L-homoserine  (cytosol)

16. O-succinylhomoserine lyase (L-cysteine), EC 2.5.1.48
   L-Cysteine + O-Succinyl-L-homoserine -> L-Cystathionine + H+ + Succinate  (cytosol)
   Genes: WP_083022583.1 and WP_083027046.1

17. O succinylhomoserine lyase  elimination   reversible, EC 4.2.99.9
   H2O + O-Succinyl-L-homoserine -> 2-Oxobutanoate + H+ + Ammonium + Succinate  (cytosol)
   Genes: WP_083022583.1 and WP_083027046.1

Subsystem: Methionine Metabolism